Organism: Pyrodictium delaneyi Su06, genome GCF_001412615.1 (Crenarchaeota); 6 of 11 orthologous groups of one pathway present.

- Cdd, Cytidine deaminase (COG0295; EC 3.5.4.5): Pyrde_RS07890 (WP_055409703.1, 144 aa)
- SsnA, Cytosine deaminase (COG0402; EC 3.5.4.1): Pyrde_RS04930 (WP_055408718.1, 346 aa), Pyrde_RS09200 (WP_055410148.1, 448 aa), Pyrde_RS10095 (WP_156328060.1, 390 aa)
- Upp, Uracil phosphoribosyltransferase (COG0035; EC 2.4.2.9): Pyrde_RS08810 (WP_055410010.1, 220 aa)
- DeoA, Thymidine phosphorylase (COG0213; EC 2.4.2.4): Pyrde_RS10290 (WP_231656749.1, 502 aa)
- NrdA, Ribonucleotide reductase alpha subunit (COG0209; EC 1.17.4.1): Pyrde_RS08040 (WP_055409757.1, 998 aa)
- Udp, Uridine phosphorylase (COG2820; EC 2.4.2.3): Pyrde_RS00240 (WP_055407207.1, 254 aa), Pyrde_RS03250 (WP_055408146.1, 283 aa), Pyrde_RS04920 (WP_180385414.1, 260 aa), Pyrde_RS08380 (WP_055409875.1, 242 aa)
Not found in this genome: PyrR (COG2065), Udk (COG0572), NrdB (COG0208), Tdk (COG1435), URH1 (COG1957)

Pathway or system: Pyrimidine salvage.
